Cobalamin transport and metabolism - Pelosinus fermentans
KEGG pathway pft04980
Organism: Pelosinus fermentans (Prokaryotes > Bacteria > other Bacillota > Pelosinus)
Derived from the reference map by orthology, which does not show that the pathway is active here.
Class: Organismal Systems > Digestive system

Interactions and regulation (reference wiring, genes placed by orthology):
- Key: -> activation, -| inhibition, => induced expression, =| repressed expression, --- binding, -+- dissociation, ..> indirect effect, -/- lost interaction, ... state change.
- JBW_02100 [MMAB] -> Cob(II)alamin (binding/association)
- Cobamide coenzyme -> JBW_03437 [MUT]/JBW_03438 [MUT]
- Cobamide coenzyme --- JBW_01713 [MMAA]/JBW_03436 [MMAA]
- JBW_01713 [MMAA]/JBW_03436 [MMAA] --- JBW_03437 [MUT]/JBW_03438 [MUT]

Genes:
- JBW_02100: ATP/cobalamin adenosyltransferase [K00798; EC 2.5.1.17]
- JBW_01713: LAO/AO transport system ATPase [K07588; EC 3.6.5.-]
- JBW_03436: LAO/AO transport system ATPase [K07588; EC 3.6.5.-]
- JBW_03437: methylmalonyl-CoA mutase, large subunit [K01847; EC 5.4.99.2]
- JBW_03438: methylmalonyl-CoA mutase, large subunit [K01847; EC 5.4.99.2]
- JBW_04762: Methionine synthase [K00548; EC 2.1.1.13]
